Organism: Antarctobacter albus. Proteins placed by automatic annotation (unreviewed entries).

Sub-pathway: 5-phospho-alpha-D-ribose 1-diphosphate from D-ribose 5-phosphate (route I)
Step 1 of 1: ribose-phosphate diphosphokinase (EC 2.7.6.1). Genes: prs (OA50_02802, A0A0B3RNK3)
  D-ribose 5-phosphate + ATP = 5-phospho-alpha-D-ribose 1-diphosphate + AMP + H(+) [RHEA:15609]

Sub-pathway: 5-phospho-alpha-D-ribose 1-diphosphate from D-ribose 5-phosphate (route II)
Step 3 of 3: ribose 1,5-bisphosphate phosphokinase (EC 2.7.4.23). Genes: phnN (OA50_02519, A0A0B3RPB6)
  alpha-D-ribose 1,5-bisphosphate + ATP = 5-phospho-alpha-D-ribose 1-diphosphate + ADP [RHEA:20109]

Not placed at a step:
Member: phosphopentomutase (EC 5.4.2.7). Genes: deoB (OA50_00008, A0A0B3SX35)
  alpha-D-ribose 1-phosphate = D-ribose 5-phosphate [RHEA:18793]
  2-deoxy-alpha-D-ribose 1-phosphate = 2-deoxy-D-ribose 5-phosphate [RHEA:27658]

Pathway: 5-phospho-alpha-D-ribose 1-diphosphate biosynthesis (metabolic intermediate biosynthesis) in Antarctobacter albus.
